Organism: Paenibacillus durus. Proteins placed by automatic annotation (unreviewed entries).

Sub-pathway: (S)-tetrahydrodipicolinate from L-aspartate
Step 1 of 4: aspartate kinase (EC 2.7.2.4). Genes: PDUR_18475 (A0A089HSE7), PDUR_16265 (A0A089IWD5)
  L-aspartate + ATP = 4-phospho-L-aspartate + ADP [RHEA:23776]
Step 3 of 4: 4-hydroxy-tetrahydrodipicolinate synthase (EC 4.3.3.7). Genes: dapA (PDUR_16260, A0A089HSE3)
  L-aspartate 4-semialdehyde + pyruvate = (2S,4S)-4-hydroxy-2,3,4,5-tetrahydrodipicolinate + H2O + H(+) [RHEA:34171]
Step 4 of 4: 4-hydroxy-tetrahydrodipicolinate reductase (EC 1.17.1.8). Genes: dapB (PDUR_17325, A0A089HQY4)
  (S)-2,3,4,5-tetrahydrodipicolinate + NAD(+) + H2O = (2S,4S)-4-hydroxy-2,3,4,5-tetrahydrodipicolinate + NADH + H(+) [RHEA:35323]
  (S)-2,3,4,5-tetrahydrodipicolinate + NADP(+) + H2O = (2S,4S)-4-hydroxy-2,3,4,5-tetrahydrodipicolinate + NADPH + H(+) [RHEA:35331]

Sub-pathway: LL-2,6-diaminopimelate from (S)-tetrahydrodipicolinate (succinylase route)
Step 3 of 3: succinyl-diaminopimelate desuccinylase (EC 3.5.1.18). Genes: PDUR_01445 (A0A089HI97)
  N-succinyl-(2S,6S)-2,6-diaminopimelate + H2O = (2S,6S)-2,6-diaminopimelate + succinate [RHEA:22608]

Sub-pathway: DL-2,6-diaminopimelate from LL-2,6-diaminopimelate
Step 1 of 1: diaminopimelate epimerase (EC 5.1.1.7). Genes: dapF (PDUR_12690, A0A089HQJ8)
  (2S,6S)-2,6-diaminopimelate = meso-2,6-diaminopimelate [RHEA:15393]

Sub-pathway: L-lysine from DL-2,6-diaminopimelate
Step 1 of 1: diaminopimelate decarboxylase (EC 4.1.1.20). Genes: lysA (PDUR_17770, A0A089IX78)
  meso-2,6-diaminopimelate + H(+) = L-lysine + CO2 [RHEA:15101]

Pathway: L-lysine biosynthesis via DAP pathway (amino-acid biosynthesis) in Paenibacillus durus.
